One subsystem of EMBL GEMs Sphingobacterium mizutaii DSM 11724, a genome-scale metabolic model of Sphingobacterium mizutaii DSM 11724: 15 reactions and 14 genes.
The model file names no subsystems; reactions are grouped by the subsystem or pathway that their identifiers have in BiGG, VMH, KEGG or MetaCyc, so a group may be only a fragment of its pathway.

1. Allantoate amidinohydrolase  reversible, EC 3.5.3.4
   Allantoate + H2O <=> (-)-Ureidoglycolate + Urea  (cytosol)

2. Phosphoribosylpyrophosphate synthetase, EC 2.7.6.1
   ATP + Alpha-D-Ribose 5-phosphate <=> AMP + H+ + 5-Phospho-alpha-D-ribose 1-diphosphate  (cytosol)
   Genes: CKW03_RS15800

3. ATP phosphoribosyltransferase, EC 2.4.2.17
   ATP + 5-Phospho-alpha-D-ribose 1-diphosphate => Diphosphate + 1-(5-Phosphoribosyl)-ATP  (cytosol)
   Genes: hisG

4. Phosphoribosyl-ATP pyrophosphatase, EC 3.6.1.31
   H2O + 1-(5-Phosphoribosyl)-ATP => H+ + Diphosphate + 1-(5-Phosphoribosyl)-AMP  (cytosol)
   Genes: hisD or hisIE

5. Phosphoribosyl-AMP cyclohydrolase, EC 3.5.4.19
   H2O + 1-(5-Phosphoribosyl)-AMP => 1-(5-Phosphoribosyl)-5-[(5-phosphoribosylamino)methylideneamino]imidazole-4-carboxamide  (cytosol)
   Genes: hisD or hisIE

6. 1-(5-phosphoribosyl)-5-[(5-phosphoribosylamino)methylideneamino)imidazole-4-carboxamide isomerase, EC 5.3.1.16
   1-(5-Phosphoribosyl)-5-[(5-phosphoribosylamino)methylideneamino]imidazole-4-carboxamide <=> 5-[(5-phospho-1-deoxyribulos-1-ylamino)methylideneamino]-1-(5-phosphoribosyl)imidazole-4-carboxamide  (cytosol)
   Genes: CKW03_RS02255

7. Imidazole-glycerol-3-phosphate synthase, EC 4.1.3.-
   L-Glutamine + 5-[(5-phospho-1-deoxyribulos-1-ylamino)methylideneamino]-1-(5-phosphoribosyl)imidazole-4-carboxamide => 5-Amino-1-(5-Phospho-D-ribosyl)imidazole-4-carboxamide + D-erythro-1-(Imidazol-4-yl)glycerol 3-phosphate + L-Glutamate + H+  (cytosol)
   Genes: hisF or (hisF and hisH)

8. Imidazoleglycerol-phosphate dehydratase, EC 4.2.1.19
   D-erythro-1-(Imidazol-4-yl)glycerol 3-phosphate => H2O + 3-(Imidazol-4-yl)-2-oxopropyl phosphate  (cytosol)
   Genes: hisB

9. Histidinol-phosphate transaminase, EC 2.6.1.9
   L-Glutamate + 3-(Imidazol-4-yl)-2-oxopropyl phosphate => 2-Oxoglutarate + L-Histidinol phosphate  (cytosol)
   Genes: hisC

10. Histidinol-phosphatase, EC 3.1.3.15
   H2O + L-Histidinol phosphate => L-Histidinol + Phosphate  (cytosol)
   Genes: hisB

11. Histidinol dehydrogenase, EC 1.1.1.23
   H2O + L-Histidinol + 2 NAD+ => 3 H+ + L-Histidine + 2 NADH  (cytosol)
   Genes: hisD

12. Histidase r, EC 4.3.1.3
   L-Histidine => Ammonium + Urocanate  (cytosol)
   Genes: hutH

13. Urocanase, EC 4.2.1.49
   H2O + Urocanate => 4-Imidazolone-5-propanoate  (cytosol)
   Genes: CKW03_RS15055

14. Imidazolonepropionase, EC 3.5.2.7
   H2O + 4-Imidazolone-5-propanoate => H+ + N-Formimidoyl-L-glutamate  (cytosol)
   Genes: hutI

15. Formimidoylglutamase, EC 3.5.3.8
   H+ + H2O + N-Formimidoyl-L-glutamate => L-Glutamate + Formamide  (cytosol)
   Genes: hutG or CKW03_RS17365

Genes: hisG, hutG, CKW03_RS17365, hutH, hisD, hisB, hisC, hisF, hisH, hutI, hisIE, CKW03_RS02255, CKW03_RS15800, CKW03_RS15055

Subsystem: Histidine metabolism